# Protein homeostasis > ubiquitin-proteasome system > ubiquitin-fold protein conjugation > Cullin-based ubiquitylation complexes > CUL3-BTB E3 ubiquitin ligase complexes > BTB/POZ substrate adaptor activities > substate adaptor (NPH3)

Organism: Oryza sativa Japonica Group
Source: MapMan bin assignment (MapMan store resource 541)

Genes assigned to this bin (1):
- LOC4329720 (coleoptile phototropism protein 1-like)

Identifier: 19.2.2.8.2.2.1
Parent bin: Protein homeostasis > ubiquitin-proteasome system > ubiquitin-fold protein conjugation > Cullin-based ubiquitylation complexes > CUL3-BTB E3 ubiquitin ligase complexes > BTB/POZ substrate adaptor activities
